Organism: Vanilla planifolia
Source: MapMan bin assignment (PLAZA 5.0)

Genes assigned to this bin (2):
- HPP92_007331
- HPP92_007333

MapMan bin: DNA damage response > DNA damage sensing and signalling > DNA damage checkpoint activation > 9-1-1 DNA damage sensor complex > component HUS1
Identifier: 14.1.3.2.3
Parent bin: DNA damage response > DNA damage sensing and signalling > DNA damage checkpoint activation > 9-1-1 DNA damage sensor complex
